Organism: Thermococcus kodakarensis KOD1, genome GCF_000009965.1 (Euryarchaeota); 2 of 12 orthologous groups of one pathway present.

- CpaF, Flp/Tad pilus assembly ATPase CpaF/TadA (COG4962): TK_RS09275 (WP_011250804.1, 1198 aa)
- TadC, Flp/Tad pilus assembly platform protein TadC (COG2064): TK_RS09265 (WP_048053754.1, 302 aa), TK_RS09270 (WP_011250803.1, 351 aa)
Not found in this genome: CpaA (COG4960), CpaB (COG3745), CpaC (COG4964), CpaE (COG4963), Flp (COG3847), RcpB (COG6008), TadB (COG4965), TadD (COG5010), TadE (COG4961), TadF (COG6007)

Pathway or system: Flp/Tad pili.
